Organism: Babjeviella inositovora NRRL Y-12698. Proteins placed by automatic annotation (unreviewed entries).

Member: triose-phosphate isomerase (EC 5.3.1.1). Genes: BABINDRAFT_159584 (A0A1E3R190)
  D-glyceraldehyde 3-phosphate = dihydroxyacetone phosphate [RHEA:18585]
Member: phosphoenolpyruvate carboxykinase (ATP) (EC 4.1.1.49). Genes: BABINDRAFT_162358 (A0A1E3QLT5), BABINDRAFT_159939 (A0A1E3QVJ6)
  oxaloacetate + ATP = phosphoenolpyruvate + ADP + CO2 [RHEA:18617]
Member: pyruvate carboxylase (EC 6.4.1.1). Genes: BABINDRAFT_180766 (A0A1E3QN35)
  hydrogencarbonate + pyruvate + ATP = oxaloacetate + ADP + phosphate + H(+) [RHEA:20844]

Pathway: gluconeogenesis (carbohydrate biosynthesis) in Babjeviella inositovora NRRL Y-12698.
